# Phosphotransferase system (PTS) - Sphingomonas daechungensis
KEGG pathway sdh02060
Organism: Sphingomonas daechungensis (Prokaryotes > Bacteria > Alphaproteobacteria > Sphingomonas)
Genes are placed on KEGG's reference pathway by orthology. The organism may not use every step.
Only part of this genome's gene assignments is listed here.
Class: Environmental Information Processing > Membrane transport

Interactions and regulation (reference wiring, genes placed by orthology):
- Key: -> activation, -| inhibition, => induced expression, =| repressed expression, --- binding, -+- dissociation, ..> indirect effect, -/- lost interaction, ... state change.
- D-Mannose is linked to H9L15_09525 [manXa] (relation type not given)
- H9L15_09525 [manXa] is linked to D-Mannose 6-phosphate (relation type not given)

Genes:
- H9L15_09525: PTS sugar transporter subunit IIA [K02793; EC 2.7.1.191]
